Organism: Cobetia crustatorum. Proteins placed by automatic annotation (unreviewed entries).

Sub-pathway: iminoaspartate from L-aspartate (oxidase route)
Step 1 of 1: L-aspartate oxidase (EC 1.4.3.16). Genes: nadB (FQP86_08435, A0A558HNQ9)
  L-aspartate + O2 = iminosuccinate + H2O2 [RHEA:25876]

Sub-pathway: nicotinate D-ribonucleotide from nicotinate
Step 1 of 1: nicotinate phosphoribosyltransferase (EC 6.3.4.21). Genes: pncB (FQP86_12110, A0A558HJ77)
  5-phospho-alpha-D-ribose 1-diphosphate + nicotinate + ATP + H2O = nicotinate beta-D-ribonucleotide + ADP + phosphate + diphosphate [RHEA:36163]

Sub-pathway: nicotinate D-ribonucleotide from quinolinate
Step 1 of 1: nicotinate-nucleotide diphosphorylase (carboxylating) (EC 2.4.2.19). Genes: FQP86_15310 (A0A558HG92)
  nicotinate beta-D-ribonucleotide + CO2 + diphosphate = quinolinate + 5-phospho-alpha-D-ribose 1-diphosphate + 2 H(+) [RHEA:12733]

Sub-pathway: deamido-NAD(+) from nicotinate D-ribonucleotide
Step 1 of 1: nicotinate-nucleotide adenylyltransferase (EC 2.7.7.18). Genes: nadD (FQP86_01710, A0A558HY07)
  nicotinate beta-D-ribonucleotide + ATP + H(+) = deamido-NAD(+) + diphosphate [RHEA:22860]

Sub-pathway: NAD(+) from deamido-NAD(+) (L-Gln route)
Step 1 of 1: NAD(+) synthase (glutamine-hydrolyzing) (EC 6.3.5.1). Genes: nadE (FQP86_15975, A0A558HEV1)
  deamido-NAD(+) + L-glutamine + ATP + H2O = L-glutamate + AMP + diphosphate + NAD(+) + H(+) [RHEA:24384]

Not placed at a step:
Other members. Genes: nadA (FQP86_15395, A0A558HGB0)

Pathway: NAD(+) biosynthesis (cofactor biosynthesis) in Cobetia crustatorum.
